Protoporphyrin-IX biosynthesis in Tistlia consotensis USBA 355

Class: Porphyrin-containing compound metabolism. Proteins placed by automatic annotation (unreviewed entries).

Sub-pathway: 5-aminolevulinate from L-glutamyl-tRNA(Glu)
Step 1 of 2: glutamyl-tRNA reductase (EC 1.2.1.70). Genes: hemA (SAMN05428998_111154, A0A1Y6C2P8)
  (S)-4-amino-5-oxopentanoate + tRNA(Glu) + NADP(+) = L-glutamyl-tRNA(Glu) + NADPH + H(+) [RHEA:12344]

Sub-pathway: 5-aminolevulinate from glycine
Step 1 of 1: 5-aminolevulinate synthase (EC 2.3.1.37). Genes: SAMN05428998_101127 (A0A1Y6B7P9)
  succinyl-CoA + glycine + H(+) = 5-aminolevulinate + CO2 + CoA [RHEA:12921]

Sub-pathway: coproporphyrinogen-III from 5-aminolevulinate
Step 1 of 4: porphobilinogen synthase (EC 4.2.1.24). Genes: SAMN05428998_115109 (A0A1Y6CA39)
  2 5-aminolevulinate = porphobilinogen + 2 H2O + H(+) [RHEA:24064]
Step 2 of 4: hydroxymethylbilane synthase (EC 2.5.1.61). Genes: hemC (SAMN05428998_15112, A0A1Y6CRL7)
  4 porphobilinogen + H2O = hydroxymethylbilane + 4 NH4(+) [RHEA:13185]
Step 4 of 4: uroporphyrinogen decarboxylase (EC 4.1.1.37). Genes: hemE (SAMN05428998_104188, A0A1Y6BFX3)
  uroporphyrinogen III + 4 H(+) = coproporphyrinogen III + 4 CO2 [RHEA:19865]

Sub-pathway: protoporphyrinogen-IX from coproporphyrinogen-III (AdoMet route)
Step 1 of 1: coproporphyrinogen dehydrogenase (EC 1.3.98.3). Genes: SAMN05428998_10148 (A0A1Y6B795)
  coproporphyrinogen III + 2 S-adenosyl-L-methionine = protoporphyrinogen IX + 2 5'-deoxyadenosine + 2 L-methionine + 2 CO2 [RHEA:15425]

Sub-pathway: protoporphyrinogen-IX from coproporphyrinogen-III (O2 route)
Step 1 of 1: coproporphyrinogen oxidase (EC 1.3.3.3). Genes: hemF (SAMN05428998_116105, A0A1Y6C5A6)
  coproporphyrinogen III + O2 + 2 H(+) = protoporphyrinogen IX + 2 CO2 + 2 H2O [RHEA:18257]

Sub-pathway: protoporphyrin-IX from protoporphyrinogen-IX
Step 1 of 1. Genes: SAMN05428998_104190 (A0A1Y6BGR9)
  protoporphyrinogen IX + 3 A = protoporphyrin IX + 3 AH2 [RHEA:62000]
